# Sulfur Metabolism (SMP0422639)

Organism: Porphyromonas uenonis 60-3
Category: Metabolite Pathway / Metabolic
Propagated by homology from SMP0000939

## Reactions among these elements
1. 2-Aminoacrylic acid => 2-iminopropanoate
2. 2-iminopropanoate + Water + Hydrogen Ion => Ammonium + Pyruvic acid
3. Thiosulfate => Sulfate; catalysed by cytochrome c

## Compounds and other labels in the diagram
2-Aminoacrylic acid; 2-iminopropanoate; 4Fe-4S; Acetic acid; Adenosine 3',5'-diphosphate; Adenosine phosphosulfate; alkylsulfonate; Aminoacetaldehyde; Ammonium; an aldehyde; Cyanide; FAD; Flavin Mononucleotide; FMNH2; Hydrogen sulfide; L-Cysteine; L-Methionine; L-Serine; Magnesium; NADP; NADPH; O-Acetylserine; oxidized thioredoxin ; Oxoglutaric acid; Phosphate; Phosphoadenosine phosphosulfate; Protein; Pyridoxal 5'-phosphate; Pyruvic acid; reduced thioredoxin; Siroheme; Succinic acid; Sulfate; Sulfite; Taurine; Thiocyanate; Thiosulfate

## Summary
The sulfur metabolism pathway starts in three possible ways. The first is the uptake of sulfate through an active transport reaction via a sulfate transport system containing an ATP-binding protein which hydrolyses ATP. Sulfate is converted by the sulfate adenylyltransferase enzymatic complex to adenosine phosphosulfate through the addition of adenine from a molecule of ATP, along with one phosphate group. Adenosine phosphosulfate is further converted to phoaphoadenosine phosphosulfate through an ATP hydrolysis and dehydrogenation reaction by the adenylyl-sulfate kinase. Phoaphoadenosine phosphosulfate is finally dehydrogenated and converted to sulfite by phosphoadenosine phosphosulfate reductase. This reaction requires magnesium, and adenosine 3',5'-diphosphate is the bi-product. A thioredoxin is also oxidized. Sulfite can also be produced from the dehydrogenation of cyanide along with the conversion of thiosulfate to thiocyanate by the thiosulfate sulfurtransferase enzymatic complex. Sulfite next undergoes a series of reactions that lead to the production of pyruvic acid, which is a precursor for pathways such as gluconeogenesis. The first reaction in this series is the conversion of sulfite to hydrogen sulfide through hygrogenation and the deoxygenation of sulfite to form a water molecule. The reaction is catalyzed by the sulfite reductase [NADPH] flavoprotein alpha and beta components. Siroheme, 4Fe-4S, flavin mononucleotide, and FAD function as cofactors or prosthetic groups. Hydrogen sulfide next undergoes dehydrogenation in a reversible reaction to form L-Cysteine and acetic acid, via the cysteine synthase complex and the coenzyme pyridoxal 5'-phosphate. L-Cysteine is dehydrogenated and converted to 2-aminoacrylic acid (a bronsted acid) and hydrogen sulfide(which may be reused) by a larger enzymatic complex composed of cysteine synthase A/B, protein malY, cystathionine-β-lyase, and tryptophanase, along with the coenzyme pyridoxal 5'-phosphate. 2-aminoacrylic acid isomerizes to 2-iminopropanoate, which along with a water molecule and a hydrogen ion is lastly converted to pyruvic acid and ammonium in a spontaneous fashion. The second possible initial starting point for sulfur metabolism is the import of taurine(an alternate sulfur source) into the cytoplasm via the taurine ABC transporter complex. Taurine, oxoglutaric acid, and oxygen are converted to sulfite by the alpha-ketoglutarate-dependent taurine dioxygenase. Carbon dioxide, succinic acid, and aminoacetaldehyde are bi-products of this reaction. Sulfite next enters pyruvic acid synthesis as already described. The third variant of sulfur metabolism starts with the import of an alkyl sulfate into the cytoplasm via an aliphatic sulfonate ABC transporter complex which hydrolyses ATP. The alkyl sulfate is dehydrogenated and along with oxygen is converted to sulfite and an aldehyde by the FMNH2-dependent alkanesulfonate monooxygenase enzyme. Water and flavin mononucleotide(which is used in a subsequent reaction as a prosthetic group) are also produced. Sulfite is next converted to pyruvic acid by the process already described.